L-threonine biosynthesis in Aureibacillus halotolerans

Class: Amino-acid biosynthesis. Proteins placed by automatic annotation (unreviewed entries).

Sub-pathway: L-threonine from L-aspartate
Step 1 of 5: aspartate kinase (EC 2.7.2.4). Genes: EV213_10767 (A0A4R6U0B2), EV213_103213 (A0A4R6UEW5)
  L-aspartate + ATP = 4-phospho-L-aspartate + ADP [RHEA:23776]
Step 2 of 5: aspartate-semialdehyde dehydrogenase (EC 1.2.1.11). Genes: asd (EV213_10766, A0A4R6U539)
  L-aspartate 4-semialdehyde + phosphate + NADP(+) = 4-phospho-L-aspartate + NADPH + H(+) [RHEA:24284]
Step 3 of 5: homoserine dehydrogenase (EC 1.1.1.3). Genes: EV213_106155 (A0A4V3D5K7)
  L-homoserine + NADP(+) = L-aspartate 4-semialdehyde + NADPH + H(+) [RHEA:15761]
Step 4 of 5: homoserine kinase (EC 2.7.1.39). Genes: thrB (EV213_106153, A0A4R6U796)
  L-homoserine + ATP = O-phospho-L-homoserine + ADP + H(+) [RHEA:13985]
Step 5 of 5: threonine synthase (EC 4.2.3.1). Genes: EV213_106154 (A0A4R6U421)
  O-phospho-L-homoserine + H2O = L-threonine + phosphate [RHEA:10840]
